Pathway: Glycerophospholipid metabolism - Enterobacter sp. FY-07
KEGG pathway enf00564
Organism: Enterobacter sp. FY-07 (Prokaryotes > Bacteria > Enterobacteria > Enterobacter)
Derived from the reference map by orthology, which does not show that the pathway is active here.
Class: Metabolism > Lipid metabolism

## Phosphatidylethanolamine (PE) biosynthesis, PA => PS => PE (module M00093, complete in this genome)
1. Phosphatidate => CDP-diacylglycerol. CTP + Phosphatidate <=> Diphosphate + CDP-diacylglycerol (R01799, EC 2.7.7.41). Catalysed by phosphatidate cytidylyltransferase: AKI40_4115.
2. CDP-diacylglycerol => Phosphatidylserine. CDP-diacylglycerol + L-Serine <=> CMP + Phosphatidylserine (R01800, EC 2.7.8.8). Catalysed by CDP-diacylglycerol---serine O-phosphatidyltransferase: pssA (AKI40_1283).
3. Phosphatidylserine => Phosphatidylethanolamine. Phosphatidylserine <=> Phosphatidylethanolamine + CO2 (R02055, EC 4.1.1.65). Catalysed by phosphatidylserine decarboxylase: psd (AKI40_4540).

## Further reactions
1,2-Diacyl-sn-glycerol => Phosphatidate. ATP + 1,2-Diacyl-sn-glycerol <=> ADP + Phosphatidate (R02240, EC 2.7.1.107). Catalysed by diacylglycerol kinase (ATP): dgkA (AKI40_4665).
Phosphatidylcholine => 1-Acyl-sn-glycero-3-phosphocholine. Phosphatidylcholine + H2O <=> 1-Acyl-sn-glycero-3-phosphocholine + Fatty acid (R01315, EC 3.1.1.4). Catalysed by phospholipase A1/A2: AKI40_4776.
Phosphatidylcholine => 2-Acyl-sn-glycero-3-phosphocholine. Phosphatidylcholine + H2O <=> 2-Acyl-sn-glycero-3-phosphocholine + Fatty acid (R01316, EC 3.1.1.32). Catalysed by phospholipase A1/A2: AKI40_4776.
sn-Glycero-3-phosphocholine => sn-Glycerol 3-phosphate + Choline. sn-Glycero-3-phosphocholine + H2O <=> Choline + sn-Glycerol 3-phosphate (R01030, EC 3.1.4.46). Catalysed by glycerophosphoryl diester phosphodiesterase: ugpQ (AKI40_0365), AKI40_1604.
sn-Glycerol 3-phosphate <=> Glycerone phosphate. sn-Glycerol 3-phosphate + NAD+ <=> Glycerone phosphate + NADH + H+ (R00842, EC 1.1.1.94). Catalysed by glycerol-3-phosphate dehydrogenase (NAD(P)+): AKI40_0141.
1-Acyl-sn-glycerol 3-phosphate => Phosphatidate. Phosphatidate + CoA <=> 1-Acyl-sn-glycerol 3-phosphate + Acyl-CoA (R02241, EC 2.3.1.51). Catalysed by 1-acyl-sn-glycerol-3-phosphate acyltransferase: plsC (AKI40_0735).
sn-Glycerol 3-phosphate <=> Glycerone phosphate. sn-Glycerol 3-phosphate + NADP+ <=> Glycerone phosphate + NADPH + H+ (R00844, EC 1.1.1.94). Catalysed by glycerol-3-phosphate dehydrogenase (NAD(P)+): AKI40_0141.
sn-Glycerol 3-phosphate <=> Glycerone phosphate. sn-Glycerol 3-phosphate + FAD <=> Glycerone phosphate + FADH2 (R00848, EC 1.1.5.3). Catalysed by glycerol-3-phosphate dehydrogenase: AKI40_0381, glpA (AKI40_1601); glycerol-3-phosphate dehydrogenase subunit B: AKI40_1600; glycerol-3-phosphate dehydrogenase subunit C: glpC (AKI40_1599).
sn-Glycerol 3-phosphate => 1-Acyl-sn-glycerol 3-phosphate. sn-Glycerol 3-phosphate + Acyl-CoA <=> 1-Acyl-sn-glycerol 3-phosphate + CoA (R00851, EC 2.3.1.15). Catalysed by glycerol-3-phosphate O-acyltransferase: AKI40_4666.
sn-Glycerol 3-phosphate => 1-Acyl-sn-glycerol 3-phosphate. Acyl phosphate + sn-Glycerol 3-phosphate <=> 1-Acyl-sn-glycerol 3-phosphate + Orthophosphate (R12241, EC 2.3.1.275). Catalysed by acyl phosphate:glycerol-3-phosphate acyltransferase: AKI40_0687.
Phosphatidylserine => 2-Acyl-sn-glycero-3-phosphoserine. Phosphatidylserine + H2O <=> 2-Acyl-sn-glycero-3-phosphoserine + Fatty acid (R04034, EC 3.1.1.32). Catalysed by phospholipase A1/A2: AKI40_4776.
Ethanolamine <=> Acetaldehyde. Ethanolamine <=> Acetaldehyde + Ammonia (R00749, EC 4.3.1.7). Catalysed by ethanolamine ammonia-lyase large subunit: AKI40_3972; ethanolamine ammonia-lyase small subunit: AKI40_3973.
Phosphatidylethanolamine => 1-Acyl-sn-glycero-3-phosphoethanolamine. Phosphatidylethanolamine + H2O <=> 1-Acyl-sn-glycero-3-phosphoethanolamine + Fatty acid (R02053, EC 3.1.1.4). Catalysed by phospholipase A1/A2: AKI40_4776.
sn-Glycero-3-phosphoethanolamine => Ethanolamine + sn-Glycerol 3-phosphate. sn-Glycero-3-phosphoethanolamine + H2O <=> Ethanolamine + sn-Glycerol 3-phosphate (R01470, EC 3.1.4.46). Catalysed by glycerophosphoryl diester phosphodiesterase: ugpQ, AKI40_1604.
Phosphatidylethanolamine => 2-Acyl-sn-glycero-3-phosphoethanolamine. Phosphatidylethanolamine + H2O <=> 2-Acyl-sn-glycero-3-phosphoethanolamine + Fatty acid (R02054, EC 3.1.1.32). Catalysed by phospholipase A1/A2: AKI40_4776.
2-Acyl-sn-glycero-3-phosphoethanolamine => Phosphatidylethanolamine. Acyl-[acyl-carrier protein] + 2-Acyl-sn-glycero-3-phosphoethanolamine <=> Acyl-carrier protein + Phosphatidylethanolamine (R04864, EC 2.3.1.40). Catalysed by acyl-[acyl-carrier-protein]-phospholipid O-acyltransferase / long-chain-fatty-acid--[acyl-carrier-protein] ligase: AKI40_0926.
CDP-diacylglycerol => Phosphatidate. CDP-diacylglycerol + H2O <=> CMP + Phosphatidate (R01797, EC 3.6.1.26). Catalysed by CDP-diacylglycerol pyrophosphatase: AKI40_4864.
CDP-diacylglycerol => Phosphatidylglycerophosphate. CDP-diacylglycerol + sn-Glycerol 3-phosphate <=> CMP + Phosphatidylglycerophosphate (R01801, EC 2.7.8.5). Catalysed by CDP-diacylglycerol---glycerol-3-phosphate 3-phosphatidyltransferase: AKI40_1989.
Phosphatidylglycerophosphate => Phosphatidylglycerol. Phosphatidylglycerophosphate + H2O <=> Phosphatidylglycerol + Orthophosphate (R02029, EC 3.1.3.27). Catalysed by phosphatidylglycerophosphatase A: pgpA (AKI40_3920); phosphatidylglycerophosphatase B: AKI40_3313; phosphatidylglycerophosphatase C: yfhB (AKI40_1307).
Phosphatidylglycerol => Cardiolipin. 2 Phosphatidylglycerol <=> Cardiolipin + Glycerol (R07390, EC 2.7.8.-). Catalysed by cardiolipin synthase A/B: cls (AKI40_3343), AKI40_2238.

## Other genes on the map
AKI40_4773: Lysophospholipase L2 [K01048; EC 3.1.1.5]

## Compounds on the reference map, across all species
Acyl-CoA; L-Serine; Acetaldehyde; sn-Glycerol 3-phosphate; Glycerone phosphate; Choline; Phosphatidylcholine; Ethanolamine; CDP-diacylglycerol; CDP-choline; Phosphatidylglycerol; Ethanolamine phosphate; Phosphatidylethanolamine; Phosphatidate; CDP-glycerol; CDP-ethanolamine; Choline phosphate; sn-Glycerol 1-phosphate; 1,2-Diacyl-sn-glycerol; sn-Glycero-3-phosphocholine; 1-Acyl-sn-glycerol 3-phosphate; 1-Phosphatidyl-D-myo-inositol; N-Methylethanolamine phosphate; sn-Glycero-3-phosphoethanolamine; Phosphatidyl-N-methylethanolamine; Acetylcholine; Phosphatidylserine; Acylglycerone phosphate; 1-Acylglycerophosphoinositol; L-Serine-phosphoethanolamine; Phosphatidylglycerophosphate; 2-Acyl-sn-glycerol 3-phosphate; 1-Acyl-sn-glycero-3-phosphocholine; 2-Acyl-sn-glycero-3-phosphocholine; Phosphatidyl-N-dimethylethanolamine; 1-Acyl-sn-glycero-3-phosphoethanolamine; 3-(O-Geranylgeranyl)-sn-glycerol 1-phosphate; 2,3-Bis-(O-geranylgeranyl)-sn-glycerol 1-phosphate; 2-Acyl-sn-glycero-3-phosphoethanolamine; 2-Acyl-sn-glycero-3-phosphoserine; Aminoacyl-phosphatidylglycerol; Cardiolipin; Triethanolamine; Diethanolamine; Phosphodimethylethanolamine; CDP-2,3-bis-(O-geranylgeranyl)-sn-glycerol; 1-Acyl-sn-glycero-3-phosphoserine; 1-Acyl-sn-glycero-3-phosphoglycerol; Monolysocardiolipin; Diacylglycerylhomoserine; Diacylglyceryl-N,N,N-trimethylhomoserine; 2,3-Bis-(O-geranylgeranyl)-sn-glycero-1-phospho-L-serine; 2,3-Bis-(O-phytanyl)-sn-glycerol 1-phosphate; Heptaprenylglyceryl phosphate; Heptaprenylglycerol; Diacetylheptaprenylglycerol

## Modules complete in this genome
Phosphatidylethanolamine (PE) biosynthesis, PA => PS => PE (M00093)

## Related pathways
Glycolysis / Gluconeogenesis; Glycine, serine and threonine metabolism; Glycerolipid metabolism; Inositol phosphate metabolism; Ether lipid metabolism; Pyruvate metabolism
